Protoporphyrin-IX biosynthesis in Tolumonas osonensis

Class: Porphyrin-containing compound metabolism. Proteins placed by automatic annotation (unreviewed entries).

Sub-pathway: 5-aminolevulinate from L-glutamyl-tRNA(Glu)
Step 1 of 2: glutamyl-tRNA reductase (EC 1.2.1.70). Genes: hemA (HNR75_000013, A0A841G5Q3)
  (S)-4-amino-5-oxopentanoate + tRNA(Glu) + NADP(+) = L-glutamyl-tRNA(Glu) + NADPH + H(+) [RHEA:12344]
Step 2 of 2: glutamate-1-semialdehyde 2,1-aminomutase (EC 5.4.3.8). Genes: hemL (HNR75_000181, A0A841GCM9)
  (S)-4-amino-5-oxopentanoate = 5-aminolevulinate [RHEA:14265]

Sub-pathway: coproporphyrinogen-III from 5-aminolevulinate
Step 1 of 4: porphobilinogen synthase (EC 4.2.1.24). Genes: HNR75_000469 (A0A841G638)
  2 5-aminolevulinate = porphobilinogen + 2 H2O + H(+) [RHEA:24064]
Step 2 of 4: hydroxymethylbilane synthase (EC 2.5.1.61). Genes: hemC (HNR75_002501, A0A841GS45)
  4 porphobilinogen + H2O = hydroxymethylbilane + 4 NH4(+) [RHEA:13185]
Step 3 of 4: uroporphyrinogen-III synthase (EC 4.2.1.75). Genes: HNR75_002502 (A0A841GBP4)
  hydroxymethylbilane = uroporphyrinogen III + H2O [RHEA:18965]
Step 4 of 4: uroporphyrinogen decarboxylase (EC 4.1.1.37). Genes: hemE (HNR75_001068, A0A841GEY6)
  uroporphyrinogen III + 4 H(+) = coproporphyrinogen III + 4 CO2 [RHEA:19865]

Sub-pathway: protoporphyrinogen-IX from coproporphyrinogen-III (AdoMet route)
Step 1 of 1: coproporphyrinogen dehydrogenase (EC 1.3.98.3). Genes: HNR75_000350 (A0A841GGK8)
  coproporphyrinogen III + 2 S-adenosyl-L-methionine = protoporphyrinogen IX + 2 5'-deoxyadenosine + 2 L-methionine + 2 CO2 [RHEA:15425]

Sub-pathway: protoporphyrin-IX from protoporphyrinogen-IX
Step 1 of 1: protoporphyrinogen IX dehydrogenase (quinone) (EC 1.3.5.3). Genes: hemG (HNR75_002565, A0A841GGC4)
  protoporphyrinogen IX + 3 a quinone = protoporphyrin IX + 3 a quinol [RHEA:65032]
  protoporphyrinogen IX + 3 a menaquinone = protoporphyrin IX + 3 a menaquinol [RHEA:27409]
  protoporphyrinogen IX + 3 a ubiquinone = protoporphyrin IX + 3 a ubiquinol [RHEA:63936]
